hypereosinophilic syndrome
Mus musculus, Rat Genome Database disease ontology annotations

A leukocyte disease that is characterized by high numbers of eosinophils which over time enter various tissues, eventually damaging organs.

Identifier: DOID:999
Synonyms: eosinophilic leukemia; Eosinophilic Leukemias; eosinophilic leukocytosis; HES; Hypereosinophilic Syndromes; Loeffler's endocarditis
Parent terms: is a syndrome; is a Eosinophilia
Child terms with annotated genes: myeloproliferative disorder with eosinophilia (1); Pdgfra-Associated Chronic Eosinophilic Leukemia (2); pulmonary eosinophilia (23); eosinophilia-myalgia syndrome (2)
Evidence codes: ISO sequence orthology

Genes annotated directly (4):
- Tnfsf8 (tumor necrosis factor (ligand) superfamily, member 8): ISO from CTD PMID:8896393
- Fip1l1 (factor interacting with PAPOLA and CPSF1): ISO from CTD PMID:16778211
- F5 (coagulation factor V): ISO PMID:15026880
- Pdgfra (platelet derived growth factor receptor, alpha polypeptide): ISO from OMIM; ISO from ClinVar PMID:12660384; ISO PMID:12660384; 2 more

Further genes annotated to more specific terms (26):
Adam8, C3, Ccl1, Ccl11, Ccl17, Ccl2, Ccr3, Cd44, Cxcl10, Cxcl9, Epas1, H2-Aa, H2-Eb1, Ighe, Il10, Il13, Il1rn, Il5, Itgb2, Myd88, Nos2, Nos3, Pdgfrb, Ptgdr2, Scgb1a1,
Tbxa2r
